16bestgem Pythium ultimum: phosphatidate metabolism, as a signaling molecule
Organism: Globisporangium ultimum
4 reactions and 22 genes.

1. 1-phosphatidyl-1D-myo-inositol-4,5-bisphosphate inositoltrisphosphohydrolase
   a 1-phosphatidyl-1D-myo-inositol 4,5-bisphosphate + H2O => a 1,2-diacyl-sn-glycerol + D-myo-inositol (1,4,5)-trisphosphate + H+  (cytosol)
   Genes: (PYU1_T003841) or (PYU1_T003817)

2. 1,2-diacylglycerol kinase (ambiguous)
   ATP + a 1,2-diacyl-sn-glycerol => H+ + a phosphatidate + ADP  (cytosol)
   Genes: (PYU1_T000141) or (PYU1_T004246) or (PYU1_T006004) or (PYU1_T012002 and PYU1_T012004) or (PYU1_T012303 and PYU1_T012304)

3. Phospholipase D
   a phosphatidylcholine + H2O => a phosphatidate + choline + H+  (cytosol)
   Genes: (PYU1_T013912 and PYU1_T009090) or (PYU1_T007025 and PYU1_T003971) or (PYU1_T006606 and PYU1_T006604 and PYU1_T006605) or (PYU1_T003971) or (PYU1_T003184 and PYU1_T010826) or (PYU1_T006608) or (PYU1_T007025) or (PYU1_T002319) or (PYU1_T006608 and PYU1_T006607 and PYU1_T006606 and PYU1_T006605 and PYU1_T006604)

4. 1,2-diacyl-sn-glycerol 3-phosphate phosphohydrolase
   a 1,2-diacyl-sn-glycerol 3-diphosphate + H2O => a phosphatidate + phosphate + H+  (cytosol)
   Genes: PYU1_T010091

Genes: PYU1_T003841, PYU1_T003817, PYU1_T000141, PYU1_T004246, PYU1_T006004, PYU1_T012002, PYU1_T012004, PYU1_T012303, PYU1_T012304, PYU1_T013912, PYU1_T009090, PYU1_T007025, PYU1_T003971, PYU1_T006606, PYU1_T006604, PYU1_T006605, PYU1_T003184, PYU1_T010826, PYU1_T006608, PYU1_T002319, PYU1_T006607, PYU1_T010091